Antifolate resistance - Sturnira hondurensis
KEGG pathway shon01523
Organism: Sturnira hondurensis (Eukaryotes > Animals > Mammals > Chiroptera)
Projected from a reference pathway through KEGG orthologs, so not all of it need apply to this organism.
Class: Human Diseases > Drug resistance: antineoplastic

## Interactions and regulation (reference wiring, genes placed by orthology)
BGC 945 inhibits TYMS.
Plevitrexed (INN) inhibits TYMS.
Talotrexin ammonium (USAN) inhibits DHFR.
Trimetrexate (USAN/INN) inhibits DHFR.
CHUK/IKBKB/IKBKG indirectly activates NFKB1/RELA.
NFKB1/RELA induces expression of TNF and IL1B.

## Genes
DHFR (118977515): dihydrofolate reductase [K00287; EC 1.5.1.3]
MTR (118980685): methionine synthase isoform X1 [K00548; EC 2.1.1.13]
TYMS (118976851): thymidylate synthase [K00560; EC 2.1.1.45]
SHMT2 (118975922): serine hydroxymethyltransferase, mitochondrial [K00600; EC 2.1.2.1]
SHMT1 (119002709): serine hydroxymethyltransferase, cytosolic isoform X1 [K00600; EC 2.1.2.1]
GGH (118995507): gamma-glutamyl hydrolase [K01307; EC 3.4.19.9]
FPGS (118980341): folylpolyglutamate synthase [K01930; EC 6.3.2.17]
NFKB1 (118979949): nuclear factor NF-kappa-B p105 subunit isoform X1 [K02580]
TNF (118987585): tumor necrosis factor isoform X1 [K03156]
CHUK (118999523): inhibitor of nuclear factor kappa-B kinase subunit alpha isoform X1 [K04467; EC 2.7.11.10]
IL1B (118981894): interleukin-1 beta [K04519]
RELA (118991736): transcription factor p65 [K04735]
ABCC1 (119001997): multidrug resistance-associated protein 1 [K05665; EC 7.6.2.3]
ABCC2 (118999528): canalicular multispecific organic anion transporter 1 [K05666]
ABCC3 (118994239): canalicular multispecific organic anion transporter 2 isoform X1 [K05667]
ABCC5 (118974254): multidrug resistance-associated protein 5 isoform X1 [K05668]
ABCC4 (118994797): multidrug resistance-associated protein 4 [K05673]
ABCG2 (118987065): broad substrate specificity ATP-binding cassette transporter ABCG2 isoform X1 [K05681]
IKBKB (118993207): inhibitor of nuclear factor kappa-B kinase subunit beta isoform X1 [K07209; EC 2.7.11.10]
IKBKG (118994325): NF-kappa-B essential modulator isoform X1 [K07210]
GART (118983252): trifunctional purine biosynthetic protein adenosine-3 [K11787; EC 6.3.4.13, 2.1.2.2, 6.3.3.1]
119002622: folate receptor beta-like [K13649]
119002635: folate receptor alpha-like isoform X1 [K13649]
119002636: folate receptor beta-like [K13649]
119002649: folate receptor alpha-like [K13649]
SLC19A1 (119000248): reduced folate transporter isoform X1 [K14609]
SLC46A1 (119003550): proton-coupled folate transporter [K14613]
MTHFR (118986343): methylenetetrahydrofolate reductase (NADPH) [K25004; EC 1.5.1.53]
